Glycerolipid metabolism - Streptomyces cinnabarinus
KEGG pathway scir00561
Organism: Streptomyces cinnabarinus (Prokaryotes > Bacteria > Actinomycetota > Streptomyces)
Genes are placed on KEGG's reference pathway by orthology. The organism may not use every step.
Class: Metabolism > Lipid metabolism

Acylglycerol degradation (module M00098, partly present):
1. Triacylglycerol => 1,2-Diacyl-sn-glycerol. Triacylglycerol + H2O <=> 1,2-Diacyl-sn-glycerol + Fatty acid (R02250, EC 3.1.1.3). Catalysed by triacylglycerol lipase: STRCI_001173.
2. 1,2-Diacyl-sn-glycerol => 1-Acylglycerol. 1,2-Diacyl-sn-glycerol + H2O <=> 1-Acylglycerol + Fatty acid (R02687, EC 3.1.1.3). Catalysed by triacylglycerol lipase: STRCI_001173.
3. 1-Acylglycerol => Glycerol. Reaction R01351. No gene is listed for this step.

Further reactions:
- 1-Acyl-sn-glycerol 3-phosphate => Phosphatidate. Phosphatidate + CoA <=> 1-Acyl-sn-glycerol 3-phosphate + Acyl-CoA (R02241, EC 2.3.1.51). Catalysed by 1-acyl-sn-glycerol-3-phosphate acyltransferase: STRCI_001152, STRCI_001628, STRCI_001858, STRCI_002335.
- 1,2-Diacyl-sn-glycerol => Triacylglycerol. Triacylglycerol + CoA <=> 1,2-Diacyl-sn-glycerol + Acyl-CoA (R02251, EC 2.3.1.20). Catalysed by wax synthase / diacylglycerol O-acyltransferase: STRCI_007053.
- sn-Glycerol 3-phosphate => Glycerol. sn-Glycerol 3-phosphate + H2O <=> Glycerol + Orthophosphate (R00841, EC 3.1.3.21). Catalysed by glycerol-1-phosphatase: STRCI_001902.
- Glycerol => sn-Glycerol 3-phosphate. ATP + Glycerol <=> ADP + sn-Glycerol 3-phosphate (R00847, EC 2.7.1.30). Catalysed by glycerol kinase: glpK (STRCI_000020), glpK (STRCI_001433), glpK (STRCI_001732), glpK (STRCI_008655).
- 1,2-Diacyl-sn-glycerol => Phosphatidate. ATP + 1,2-Diacyl-sn-glycerol <=> ADP + Phosphatidate (R02240, EC 2.7.1.107). Catalysed by diacylglycerol kinase (ATP): STRCI_001702.
- 1,2-Diacyl-sn-glycerol => 3-D-Glucosyl-1,2-diacylglycerol. UDP-glucose + 1,2-Diacyl-sn-glycerol <=> UDP + 3-D-Glucosyl-1,2-diacylglycerol (R02689, EC 2.4.1.336). Catalysed by 1,2-diacylglycerol 3-beta-glucosyltransferase: STRCI_002228.
- Digalactosyl-diacylglycerol => 1,2-Diacyl-3-beta-D-galactosyl-sn-glycerol. Digalactosyl-diacylglycerol + H2O <=> 1,2-Diacyl-3-beta-D-galactosyl-sn-glycerol + D-Galactose (R04470, EC 3.2.1.22). Catalysed by alpha-galactosidase: STRCI_000799.
- Glycerone => Glycerone phosphate. Phosphoenolpyruvate + Glycerone <=> Pyruvate + Glycerone phosphate (R01012, EC 2.7.1.121). Catalysed by phosphoenolpyruvate---glycerone phosphotransferase subunit DhaK: dhaK (STRCI_000579); phosphoenolpyruvate---glycerone phosphotransferase subunit DhaL: dhaL (STRCI_000580); phosphoenolpyruvate---glycerone phosphotransferase subunit DhaM: STRCI_000581.
- D-Glyceraldehyde <=> D-Glycerate. D-Glyceraldehyde + NAD+ + H2O <=> D-Glycerate + NADH + H+ (R01752, EC 1.2.1.3). Catalysed by aldehyde dehydrogenase (NAD+): STRCI_000463, STRCI_001788, STRCI_002554, STRCI_004524, STRCI_005095, STRCI_008506.
- D-Glycerate => 2-Phospho-D-glycerate. D-Glycerate + ATP <=> 2-Phospho-D-glycerate + ADP (R08572, EC 2.7.1.165). Catalysed by glycerate 2-kinase: STRCI_006599.
- Glycerol <=> D-Glyceraldehyde. Glycerol + NADP+ <=> D-Glyceraldehyde + NADPH + H+ (R01041, EC 1.1.1.2). Catalysed by alcohol dehydrogenase (NADP+): STRCI_005128.
